Organism: Sequoiadendron giganteum
Source: MapMan bin assignment (PLAZA 5.0)

Genes assigned to this bin (1):
- SEGI_29365

MapMan bin: RNA biosynthesis > transcriptional regulation > transcriptional repression > transcriptional repressor (NF-X1)
Identifier: 15.5.51.5
Parent bin: RNA biosynthesis > transcriptional regulation > transcriptional repression
